UMP biosynthesis via de novo pathway in Lacticaseibacillus thailandensis DSM 22698 = JCM 13996

Class: Pyrimidine metabolism. Proteins placed by automatic annotation (unreviewed entries).

Sub-pathway: (S)-dihydroorotate from bicarbonate
Step 1 of 3: carbamoyl-phosphate synthase (glutamine-hydrolyzing) (EC 6.3.5.5); glutaminase (EC 3.5.1.2). Genes: carA (FD19_GL000377, A0A0R2C8S9), carA (FD19_GL000469, A0A0R2CAP9), carA (FD19_GL001699, A0A0R2CEM2)
  hydrogencarbonate + L-glutamine + 2 ATP + H2O = carbamoyl phosphate + L-glutamate + 2 ADP + phosphate + 2 H(+) [RHEA:18633]
  L-glutamine + H2O = L-glutamate + NH4(+) [RHEA:15889]
Step 1 of 3: carbamoyl-phosphate synthase (glutamine-hydrolyzing) (EC 6.3.5.5); carbamoyl-phosphate synthase (ammonia) (EC 6.3.4.16). Genes: carB (FD19_GL001698, A0A0R2C5E4), carB (FD19_GL000468, A0A0R2C8Q4)
  hydrogencarbonate + L-glutamine + 2 ATP + H2O = carbamoyl phosphate + L-glutamate + 2 ADP + phosphate + 2 H(+) [RHEA:18633]
  hydrogencarbonate + NH4(+) + 2 ATP = carbamoyl phosphate + 2 ADP + phosphate + 2 H(+) [RHEA:18029]
Step 2 of 3: aspartate carbamoyltransferase (EC 2.1.3.2). Genes: pyrB (FD19_GL000471, A0A0R2CDW2)
  carbamoyl phosphate + L-aspartate = N-carbamoyl-L-aspartate + phosphate + H(+) [RHEA:20013]
Step 3 of 3: dihydroorotase (EC 3.5.2.3). Genes: pyrC (FD19_GL000470, A0A0R2CK86)
  (S)-dihydroorotate + H2O = N-carbamoyl-L-aspartate + H(+) [RHEA:24296]

Sub-pathway: UMP from orotate
Step 1 of 2: orotate phosphoribosyltransferase (EC 2.4.2.10). Genes: pyrE (FD19_GL000752, A0A0R2C480)
  orotidine 5'-phosphate + diphosphate = orotate + 5-phospho-alpha-D-ribose 1-diphosphate [RHEA:10380]
Step 2 of 2: orotidine-5'-phosphate decarboxylase (EC 4.1.1.23). Genes: pyrF (FD19_GL000751, A0A0R2C4L1)
  orotidine 5'-phosphate + H(+) = UMP + CO2 [RHEA:11596]

Not placed at a step:
Member: dihydroorotate oxidase (fumarate) (EC 1.3.98.1). Genes: FD19_GL000748 (A0A0R2C8X4)
  (S)-dihydroorotate + fumarate = orotate + succinate [RHEA:30059]
